23S rRNA modification in Cysteiniphilum QT6929

Genome GCF_030035755.1 (Gammaproteobacteria); 7 of 12 orthologous groups present.

- RlmE, 23S rRNA U2552 (ribose-2'-O)-methylase RlmE/FtsJ (COG0293; EC 2.1.1.166): NYP54_RS01560 (WP_283156868.1, 208 aa)
  uridine(2552) in 23S rRNA + S-adenosyl-L-methionine = 2'-O-methyluridine(2552) in 23S rRNA + S-adenosyl-L-homocysteine + H(+)
- RlmH, 23S rRNA pseudoU1915 N3-methylase RlmH (COG1576; EC 2.1.1.177): NYP54_RS08190 (WP_283156097.1, 156 aa)
  pseudouridine(1915) in 23S rRNA + S-adenosyl-L-methionine = N(3)-methylpseudouridine(1915) in 23S rRNA + S-adenosyl-L-homocysteine + H(+)
- RlmJ, 23S rRNA A2030 N6-methylase RlmJ (COG2961; EC 2.1.1.266): NYP54_RS01730 (WP_283156890.1, 270 aa)
  adenosine(2030) in 23S rRNA + S-adenosyl-L-methionine = N(6)-methyladenosine(2030) in 23S rRNA + S-adenosyl-L-homocysteine + H(+)
- RlmK, 23S rRNA G2069 N7-methylase RlmK or C1962 C5-methylase RlmI (COG1092; EC 2.1.1.264): NYP54_RS06500 (WP_283155827.1, 393 aa), NYP54_RS08125 (WP_283156085.1, 738 aa)
  guanosine(2069) in 23S rRNA + S-adenosyl-L-methionine = N(2)-methylguanosine(2069) in 23S rRNA + S-adenosyl-L-homocysteine + H(+)
- RlmL, 23S rRNA G2445 N2-methylase RlmL (COG0116; EC 2.1.1.173): NYP54_RS08125 (WP_283156085.1, 738 aa)
  guanosine(2445) in 23S rRNA + S-adenosyl-L-methionine = N(2)-methylguanosine(2445) in 23S rRNA + S-adenosyl-L-homocysteine + H(+)
- RlmN, 23S rRNA A2503 and tRNA A37 adenine C2-methylase RlmN (COG0820; EC 2.1.1.192): NYP54_RS03715 (WP_283157217.1, 374 aa)
  (1) adenosine(2503) in 23S rRNA + 2 reduced [2Fe-2S]-[ferredoxin] + 2 S-adenosyl-L-methionine = 2-methyladenosine(2503) in 23S rRNA + 5'-deoxyadenosine + L-methionine + 2 oxidized [2Fe-2S]-[ferredoxin] + S-adenosyl-L-homocysteine. (2) adenosine(37) in tRNA + 2 reduced [2Fe-2S]-[ferredoxin] + 2 S-adenosyl-L-methionine = 2-methyladenosine(37) in tRNA + 5'-deoxyadenosine + L-methionine + 2 oxidized [2Fe-2S]-[ferredoxin] + S-adenosyl-L-homocysteine
- RluA, 23S rRNA- or tRNA-specific pseudouridine synthase RluA (COG0564; EC 5.4.99.28;EC 5.4.99.29): NYP54_RS07435 (WP_283155978.1, 308 aa), NYP54_RS11215 (WP_283156570.1, 357 aa)
  uridine(32) in tRNA = pseudouridine(32) in tRNA; uridine(746) in 23S rRNA = pseudouridine(746) in 23S rRNA
Not found in this genome: RlmF (COG3129), RlmM (COG2933), RlhA (COG0826), MrnC (COG1939), YhaM (COG3481)
